AMP biosynthesis via de novo pathway in Aquitalea palustris

Class: Purine metabolism. Proteins placed by automatic annotation (unreviewed entries).

Sub-pathway: AMP from IMP
Step 1 of 2: adenylosuccinate synthase (EC 6.3.4.4). Genes: purA (EAY64_14765, A0A454JFQ9)
  IMP + L-aspartate + GTP = N(6)-(1,2-dicarboxyethyl)-AMP + GDP + phosphate + 2 H(+) [RHEA:15753]
Step 2 of 2: adenylosuccinate lyase (EC 4.3.2.2). Genes: EAY64_08515 (A0A454JJC5)
  N(6)-(1,2-dicarboxyethyl)-AMP = fumarate + AMP [RHEA:16853]
  (2S)-2-[5-amino-1-(5-phospho-beta-D-ribosyl)imidazole-4-carboxamido]succinate = 5-amino-1-(5-phospho-beta-D-ribosyl)imidazole-4-carboxamide + fumarate [RHEA:23920]
